Organism: Geopseudomonas guangdongensis. Proteins placed by automatic annotation (unreviewed entries).

Sub-pathway: glycolate from 2-phosphoglycolate
Step 1 of 1: phosphoglycolate phosphatase (EC 3.1.3.18). Genes: SAMN05216580_1265 (A0A1H2FKE6)
  2-phosphoglycolate + H2O = glycolate + phosphate [RHEA:14369]

Pathway: glycolate biosynthesis (organic acid metabolism) in Geopseudomonas guangdongensis.
